MapMan bin: RNA processing > pre-mRNA splicing > U1/U2/U4/U5-associated Sm accessory ribonucleoprotein complex
Species: Ananas comosus
Database: MapMan bin assignment (PLAZA 5.0)
Identifier: 16.2.2
Parent bin: RNA processing > pre-mRNA splicing
Child terms with annotated genes: RNA processing > pre-mRNA splicing > U1/U2/U4/U5-associated Sm accessory ribonucleoprotein complex > component Sm-B (4); RNA processing > pre-mRNA splicing > U1/U2/U4/U5-associated Sm accessory ribonucleoprotein complex > component Sm-D1 (1); RNA processing > pre-mRNA splicing > U1/U2/U4/U5-associated Sm accessory ribonucleoprotein complex > component Sm-D2 (2); RNA processing > pre-mRNA splicing > U1/U2/U4/U5-associated Sm accessory ribonucleoprotein complex > component Sm-E (1); RNA processing > pre-mRNA splicing > U1/U2/U4/U5-associated Sm accessory ribonucleoprotein complex > component Sm-F (1); RNA processing > pre-mRNA splicing > U1/U2/U4/U5-associated Sm accessory ribonucleoprotein complex > component Sm-G (2)

RNA processing > pre-mRNA splicing > U1/U2/U4/U5-associated Sm accessory ribonucleoprotein complex > component Sm-B (4):
Aco005163 Aco016152 Aco027599 Aco028556

RNA processing > pre-mRNA splicing > U1/U2/U4/U5-associated Sm accessory ribonucleoprotein complex > component Sm-D1 (1):
- Aco000855

RNA processing > pre-mRNA splicing > U1/U2/U4/U5-associated Sm accessory ribonucleoprotein complex > component Sm-D2 (2):
LOC109726420 LOC109722952

RNA processing > pre-mRNA splicing > U1/U2/U4/U5-associated Sm accessory ribonucleoprotein complex > component Sm-E (1):
Aco013298

RNA processing > pre-mRNA splicing > U1/U2/U4/U5-associated Sm accessory ribonucleoprotein complex > component Sm-F (1):
Aco007503

RNA processing > pre-mRNA splicing > U1/U2/U4/U5-associated Sm accessory ribonucleoprotein complex > component Sm-G (2):
LOC109706581, Aco000128
